Tricarboxylic acid cycle in Candidatus Sulfurimonas baltica

Class: Carbohydrate metabolism. Proteins placed by automatic annotation (unreviewed entries).

Sub-pathway: (S)-malate from fumarate
Step 1 of 1: fumarate hydratase (EC 4.2.1.2). Genes: fumC (HUE88_06290, A0A7S7LXK2)
  (S)-malate = fumarate + H2O [RHEA:12460]

Sub-pathway: oxaloacetate from (S)-malate (quinone route)
Step 1 of 1: malate dehydrogenase (quinone) (EC 1.1.5.4). Genes: HUE88_02635 (A0A7S7RNJ1)
  (S)-malate + a quinone = a quinol + oxaloacetate [RHEA:46012]

Sub-pathway: isocitrate from oxaloacetate
Step 1 of 2: citrate synthase (unknown stereospecificity) (EC 2.3.3.16); citrate (Si)-synthase (EC 2.3.3.1). Genes: HUE88_13715 (A0A7S7LVA5)
  oxaloacetate + acetyl-CoA + H2O = citrate + CoA + H(+) [RHEA:16845]
Step 2 of 2: aconitate hydratase (EC 4.2.1.3); 2-methylisocitrate dehydratase (EC 4.2.1.99). Genes: acnB (HUE88_06250, A0A7S7LXL7)
  citrate = D-threo-isocitrate [RHEA:10336]
  (2S,3R)-3-hydroxybutane-1,2,3-tricarboxylate = 2-methyl-cis-aconitate + H2O [RHEA:17941]

Sub-pathway: succinate from succinyl-CoA (ligase route)
Step 1 of 1: succinate--CoA ligase (ADP-forming) (EC 6.2.1.5); succinate--CoA ligase (GDP-forming) (EC 6.2.1.4). Genes: sucC (HUE88_06295, A0A7S7LYP0), sucD (HUE88_06300, A0A7S7LZ91)
  succinate + ATP + CoA = succinyl-CoA + ADP + phosphate [RHEA:17661]
  GTP + succinate + CoA = succinyl-CoA + GDP + phosphate [RHEA:22120]

Not placed at a step:
Other members. Genes: HUE88_09990 (A0A7S7LTW5)
